A KEGG organism pathway
Organism: Mixta calida (Prokaryotes > Bacteria > Enterobacteria > Mixta)
Derived from the reference map by orthology, which does not show that the pathway is active here.

[Reactions]
* L-Tyrosine => L-Tyrosyl-tRNA(Tyr). ATP + L-Tyrosine + tRNA(Tyr) <=> AMP + Diphosphate + L-Tyrosyl-tRNA(Tyr) (R02918, EC 6.1.1.1). Catalysed by tyrosyl-tRNA synthetase: C2E16_10030.
* L-Alanine => L-Alanyl-tRNA. ATP + L-Alanine + tRNA(Ala) <=> AMP + Diphosphate + L-Alanyl-tRNA (R03038, EC 6.1.1.7). Catalysed by alanyl-tRNA synthetase: C2E16_16520.
* L-Arginine => L-Arginyl-tRNA(Arg). ATP + L-Arginine + tRNA(Arg) <=> AMP + Diphosphate + L-Arginyl-tRNA(Arg) (R03646, EC 6.1.1.19). Catalysed by arginyl-tRNA synthetase: C2E16_12585.
* L-Asparagine => L-Asparaginyl-tRNA(Asn). ATP + L-Asparagine + tRNA(Asn) <=> AMP + Diphosphate + L-Asparaginyl-tRNA(Asn) (R03648, EC 6.1.1.22). Catalysed by asparaginyl-tRNA synthetase: C2E16_07635.
* L-Cysteine => L-Cysteinyl-tRNA(Cys). ATP + L-Cysteine + tRNA(Cys) <=> AMP + Diphosphate + L-Cysteinyl-tRNA(Cys) (R03650, EC 6.1.1.16). Catalysed by cysteinyl-tRNA synthetase: cysS (C2E16_06065).
* L-Glutamine => Glutaminyl-tRNA. ATP + L-Glutamine + tRNA(Gln) <=> AMP + Diphosphate + Glutaminyl-tRNA (R03652, EC 6.1.1.18). Catalysed by glutaminyl-tRNA synthetase: C2E16_06400.
* Glycine => Glycyl-tRNA(Gly). ATP + Glycine + tRNA(Gly) <=> AMP + Diphosphate + Glycyl-tRNA(Gly) (R03654, EC 6.1.1.14). Catalysed by glycyl-tRNA synthetase alpha chain: glyQ (C2E16_00850); glycyl-tRNA synthetase beta chain: C2E16_00855.
* L-Histidine => L-Histidyl-tRNA(His). ATP + L-Histidine + tRNA(His) <=> AMP + Diphosphate + L-Histidyl-tRNA(His) (R03655, EC 6.1.1.21). Catalysed by histidyl-tRNA synthetase: C2E16_15610.
* L-Isoleucine => L-Isoleucyl-tRNA(Ile). ATP + L-Isoleucine + tRNA(Ile) <=> AMP + Diphosphate + L-Isoleucyl-tRNA(Ile) (R03656, EC 6.1.1.5). Catalysed by isoleucyl-tRNA synthetase: C2E16_04005.
* L-Leucine => L-Leucyl-tRNA. ATP + L-Leucine + tRNA(Leu) <=> AMP + Diphosphate + L-Leucyl-tRNA (R03657, EC 6.1.1.4). Catalysed by leucyl-tRNA synthetase: leuS (C2E16_06275).
* L-Lysine => L-Lysyl-tRNA. ATP + L-Lysine + tRNA(Lys) <=> AMP + Diphosphate + L-Lysyl-tRNA (R03658, EC 6.1.1.6). Catalysed by lysyl-tRNA synthetase, class II: lysS (C2E16_17095).
* L-Methionine => L-Methionyl-tRNA. ATP + L-Methionine + tRNA(Met) <=> AMP + Diphosphate + L-Methionyl-tRNA (R03659, EC 6.1.1.10). Catalysed by methionyl-tRNA synthetase: metG (C2E16_13960).
* L-Methionyl-tRNA + 10-Formyltetrahydrofolate <=> Tetrahydrofolate + N-Formylmethionyl-tRNA (R03940, EC 2.1.2.9). Catalysed by methionyl-tRNA formyltransferase: C2E16_02295.
* L-Phenylalanine => L-Phenylalanyl-tRNA(Phe). ATP + L-Phenylalanine + tRNA(Phe) <=> AMP + Diphosphate + L-Phenylalanyl-tRNA(Phe) (R03660, EC 6.1.1.20). Catalysed by phenylalanyl-tRNA synthetase alpha chain: C2E16_09775; phenylalanyl-tRNA synthetase beta chain: C2E16_09780.
* L-Proline => L-Prolyl-tRNA(Pro). ATP + L-Proline + tRNA(Pro) <=> AMP + Diphosphate + L-Prolyl-tRNA(Pro) (R03661, EC 6.1.1.15). Catalysed by prolyl-tRNA synthetase: proS (C2E16_04785).
* L-Serine => L-Seryl-tRNA(Ser). ATP + L-Serine + tRNA(Ser) <=> AMP + Diphosphate + L-Seryl-tRNA(Ser) (R03662, EC 6.1.1.11). Catalysed by seryl-tRNA synthetase: C2E16_07500.
* L-Threonine => L-Threonyl-tRNA(Thr). ATP + L-Threonine + tRNA(Thr) <=> AMP + Diphosphate + L-Threonyl-tRNA(Thr) (R03663, EC 6.1.1.3). Catalysed by threonyl-tRNA synthetase: C2E16_09755.
* L-Tryptophan => L-Tryptophanyl-tRNA(Trp). ATP + L-Tryptophan + tRNA(Trp) <=> AMP + Diphosphate + L-Tryptophanyl-tRNA(Trp) (R03664, EC 6.1.1.2). Catalysed by tryptophanyl-tRNA synthetase: trpS (C2E16_01920).
* L-Valine => L-Valyl-tRNA(Val). ATP + L-Valine + tRNA(Val) <=> AMP + Diphosphate + L-Valyl-tRNA(Val) (R03665, EC 6.1.1.9). Catalysed by valyl-tRNA synthetase: C2E16_02975.
* L-Aspartate => L-Aspartyl-tRNA(Asp). tRNA(Asp) + L-Aspartate + ATP <=> L-Aspartyl-tRNA(Asp) + Diphosphate + AMP (R05577, EC 6.1.1.12). Catalysed by aspartyl-tRNA synthetase: aspS (C2E16_12495).
* L-Glutamate => L-Glutamyl-tRNA(Glu). tRNA(Glu) + L-Glutamate + ATP <=> L-Glutamyl-tRNA(Glu) + Diphosphate + AMP (R05578, EC 6.1.1.17). Catalysed by glutamyl-tRNA synthetase: C2E16_15025.
* L-Serine => L-Seryl-tRNA(Sec). ATP + L-Serine + tRNA(Sec) <=> AMP + Diphosphate + L-Seryl-tRNA(Sec) (R08218, EC 6.1.1.11). Catalysed by seryl-tRNA synthetase: C2E16_07500.
* L-Seryl-tRNA(Sec) => L-Selenocysteinyl-tRNA(Sec). L-Seryl-tRNA(Sec) + Selenophosphoric acid <=> L-Selenocysteinyl-tRNA(Sec) + Orthophosphate (R08219, EC 2.9.1.1). Catalysed by L-seryl-tRNA(Ser) seleniumtransferase: C2E16_18290.

[Other genes on the map]
* C2E16_04830: tRNA-Ala [K14218]
* C2E16_15010: tRNA-Ala [K14218]
* C2E16_15005: tRNA-Ala [K14218]
* C2E16_16375: tRNA-Ala [K14218]
* C2E16_19900: tRNA-Ala [K14218]
* C2E16_16495: tRNA-Arg [K14219]
* C2E16_06090: tRNA-Arg [K14219]
* C2E16_19730: tRNA-Arg [K14219]
* C2E16_14875: tRNA-Arg [K14219]
* C2E16_16500: tRNA-Arg [K14219]
* C2E16_16505: tRNA-Arg [K14219]
* C2E16_13245: tRNA-Asn [K14220]
* C2E16_13275: tRNA-Asn [K14220]
* C2E16_13420: tRNA-Asn [K14220]
* C2E16_13455: tRNA-Asn [K14220]
* C2E16_04845: tRNA-Asp [K14221]
* C2E16_04885: tRNA-Asp [K14221]
* C2E16_19885: tRNA-Asp [K14221]
* C2E16_08015: tRNA-Cys [K14222]
* C2E16_06345: tRNA-Gln [K14223]
* C2E16_06355: tRNA-Gln [K14223]
* C2E16_06360: tRNA-Gln [K14223]
* C2E16_06340: tRNA-Gln [K14223]
* C2E16_00040: tRNA-Glu [K14224]
* C2E16_02345: tRNA-Glu [K14224]
* C2E16_19265: tRNA-Glu [K14224]
* C2E16_19450: tRNA-Glu [K14224]
* C2E16_07925: tRNA-Gly [K14225]
* C2E16_18530: tRNA-Gly [K14225]
* C2E16_18535: tRNA-Gly [K14225]
* C2E16_18540: tRNA-Gly [K14225]
* C2E16_18545: tRNA-Gly [K14225]
* C2E16_12075: tRNA-Gly [K14225]
* C2E16_19410: tRNA-Gly [K14225]
* C2E16_19725: tRNA-His [K14226]
* C2E16_04825: tRNA-Ile [K14227]
* C2E16_16380: tRNA-Ile [K14227]
* C2E16_19905: tRNA-Ile [K14227]
* C2E16_02785: tRNA-Leu [K14228]
* C2E16_08020: tRNA-Leu [K14228]
* C2E16_06365: tRNA-Leu [K14228]
* C2E16_03045: tRNA-Leu [K14228]
* C2E16_03535: tRNA-Leu [K14228]
* C2E16_03540: tRNA-Leu [K14228]
* C2E16_03545: tRNA-Leu [K14228]
* C2E16_19720: tRNA-Leu [K14228]
* C2E16_06610: tRNA-Lys [K14229]
* C2E16_06615: tRNA-Lys [K14229]
* C2E16_06620: tRNA-Lys [K14229]
* C2E16_06630: tRNA-Lys [K14229]
* C2E16_15050: tRNA-Lys [K14229]
* C2E16_06350: tRNA-Met [K14230]
* C2E16_02790: tRNA-Met [K14230]
* C2E16_06370: tRNA-Met [K14230]
* C2E16_16855: tRNA-Met [K14230]
* C2E16_16860: tRNA-Met [K14230]
* C2E16_17890: tRNA-Met [K14230]
* C2E16_17585: tRNA-Phe [K14231]
* C2E16_18695: tRNA-Phe [K14231]
* C2E16_14200: tRNA-Pro [K14232]
* C2E16_00955: tRNA-Pro [K14232]
* C2E16_19715: tRNA-Pro [K14232]
* C2E16_12715: tRNA-Ser [K14233]
* C2E16_07805: tRNA-Ser [K14233]
* C2E16_07810: tRNA-Ser [K14233]
* C2E16_16510: tRNA-Ser [K14233]
* C2E16_09150: tRNA-Ser [K14233]
* C2E16_05100: tRNA-Thr [K14234]
* C2E16_02360: tRNA-Thr [K14234]
* C2E16_19420: tRNA-Thr [K14234]
* C2E16_19405: tRNA-Thr [K14234]
* C2E16_19880: tRNA-Trp [K14235]
* C2E16_11340: tRNA-Tyr [K14236]
* C2E16_11345: tRNA-Tyr [K14236]
* C2E16_19415: tRNA-Tyr [K14236]
* C2E16_08625: tRNA-Val [K14237]
* C2E16_06625: tRNA-Val [K14237]
* C2E16_09915: tRNA-Val [K14237]
* C2E16_15035: tRNA-Val [K14237]
* C2E16_15040: tRNA-Val [K14237]
* C2E16_15045: tRNA-Val [K14237]
* C2E16_09910: tRNA-Val [K14237]
* C2E16_09920: tRNA-Val [K14237]

This pathway is Aminoacyl-tRNA biosynthesis - Mixta calida.
KEGG pathway pcd00970
Class: Genetic Information Processing > Translation
